AGORA2 Klebsiella oxytoca ERR2221399: Glycine, serine, alanine, and threonine metabolism
Organism: Klebsiella oxytoca ERR2221399
24 reactions and 32 genes.
Reactions are grouped by the subsystem they have in other AGORA2 strains.

1. Aminoacetone:Oxygen Oxidoreductase (Deaminating) (Flavin-Containing), EC 1.4.3.21, 1.4.3.4, 1.4.3.6
   ammonioacetone + H2O + O2 -> Hydrogen peroxide + methylglyoxal + Ammonium  (cytoplasm)
   Genes: ERR2221399.contigs.RAST.CDS.3330

2. aspartate kinase, irreversible
   L-aspartate + ATP -> 4-Phospho-L-aspartate + ADP  (cytoplasm)
   Genes: ERR2221399.contigs.RAST.CDS.3782 or ERR2221399.contigs.RAST.CDS.462 or ERR2221399.contigs.RAST.CDS.2735

3. aspartate-semialdehyde dehydrogenase, EC 1.2.1.11
   L-Aspartate 4-semialdehyde + NADP+ + phosphate <-> 4-Phospho-L-aspartate + H+ + NADPH  (cytoplasm)
   Genes: ERR2221399.contigs.RAST.CDS.857 or ERR2221399.contigs.RAST.CDS.4604

4. Choline sulfate sulfohydrolase, EC 3.1.6.6
   Choline sulfate + H2O -> Choline + H+ + sulfate  (cytoplasm)
   Genes: ERR2221399.contigs.RAST.CDS.5849 or ERR2221399.contigs.RAST.CDS.656

5. choline dehydrogenase, EC 1.1.1.-, 1.1.1.1
   Choline + NAD+ -> betaine aldehyde + H+ + NADH  (cytoplasm)
   Genes: ERR2221399.contigs.RAST.CDS.217

6. betaine-aldehyde dehydrogenase, EC 1.2.1.8
   betaine aldehyde + H2O + NAD+ -> glycine betaine + 2 H+ + NADH  (cytoplasm)
   Genes: ERR2221399.contigs.RAST.CDS.218

7. betaine-aldehyde dehydrogenase, EC 1.2.1.8
   betaine aldehyde + H2O + NADP+ -> glycine betaine + 2 H+ + NADPH  (cytoplasm)
   Genes: ERR2221399.contigs.RAST.CDS.218

8. homoserine dehydrogenase (NADH), EC 1.1.1.3
   L-homoserine + NAD+ <-> L-Aspartate 4-semialdehyde + H+ + NADH  (cytoplasm)
   Genes: ERR2221399.contigs.RAST.CDS.3782 or ERR2221399.contigs.RAST.CDS.2735

9. homoserine dehydrogenase (NADPH), EC 1.1.1.3
   L-homoserine + NADP+ <-> L-Aspartate 4-semialdehyde + H+ + NADPH  (cytoplasm)
   Genes: ERR2221399.contigs.RAST.CDS.2735 or ERR2221399.contigs.RAST.CDS.3782

10. homoserine kinase, EC 2.7.1.39
   ATP + L-homoserine -> ADP + H+ + O-phosphonato-L-homoserine(2-)  (cytoplasm)
   Genes: ERR2221399.contigs.RAST.CDS.3781

11. Threonine Synthase, EC 4.2.3.1
   H2O + O-phosphonato-L-homoserine(2-) -> phosphate + L-threonine  (cytoplasm)
   Genes: ERR2221399.contigs.RAST.CDS.3780

12. Threonine aldolase
   L-threonine -> Acetaldehyde + Glycine  (cytoplasm)
   Genes: ERR2221399.contigs.RAST.CDS.4430

13. glycine-cleavage complex, EC 1.4.4.2
   Glycine + H+ + Lipoylprotein -> S-Aminomethyldihydrolipoylprotein + CO2  (cytoplasm)
   Genes: ERR2221399.contigs.RAST.CDS.2871

14. glycine cleavage complex, EC 2.1.2.10
   S-Aminomethyldihydrolipoylprotein + 5,6,7,8-Tetrahydrofolate -> Dihydrolipolprotein + 5,10-Methylenetetrahydrofolate + Ammonium  (cytoplasm)
   Genes: ERR2221399.contigs.RAST.CDS.2873 and ERR2221399.contigs.RAST.CDS.2872

15. glycine-cleavage complex, EC 1.8.1.4
   Dihydrolipolprotein + NAD+ -> H+ + Lipoylprotein + NADH  (cytoplasm)
   Genes: ERR2221399.contigs.RAST.CDS.1165 or (ERR2221399.contigs.RAST.CDS.2872 and ERR2221399.contigs.RAST.CDS.2871) or (unknown gene and ERR2221399.contigs.RAST.CDS.2872 and unknown gene)

16. Glycine Hydroxymethyltransferase, Reversible, EC 2.1.2.1
   L-serine + 5,6,7,8-Tetrahydrofolate <-> Glycine + H2O + 5,10-Methylenetetrahydrofolate  (cytoplasm)
   Genes: ERR2221399.contigs.RAST.CDS.2410

17. glycine C-acetyltransferase irreversible
   Acetyl-CoA + Glycine -> L-2-amino-3-oxobutanoic acid + CoA  (cytoplasm)
   Genes: ERR2221399.contigs.RAST.CDS.5730

18. L-threonine dehydrogenase, EC 1.1.1.103
   NAD+ + L-threonine -> L-2-amino-3-oxobutanoic acid + H+ + NADH  (cytoplasm)
   Genes: ERR2221399.contigs.RAST.CDS.5729

19. L-Threonine Deaminase, EC 4.3.1.19
   L-threonine -> 2-Oxobutanoate + Ammonium  (cytoplasm)
   Genes: ERR2221399.contigs.RAST.CDS.596

20. 3-Phospho-D-glycerateNAD+ 2-oxidoreductase, EC 1.1.1.95
   3-Phospho-D-glycerate + NAD+ <-> 3-phosphonatooxypyruvate(3-) + H+ + NADH  (cytoplasm)
   Genes: ERR2221399.contigs.RAST.CDS.2927 or ERR2221399.contigs.RAST.CDS.2881 or ERR2221399.contigs.RAST.CDS.4650 or ERR2221399.contigs.RAST.CDS.4142 or ERR2221399.contigs.RAST.CDS.4141 or ERR2221399.contigs.RAST.CDS.5303

21. Phosphoserine Transaminase, EC 2.6.1.52
   3-phosphonatooxypyruvate(3-) + L-glutamate -> 2-Oxoglutarate + O-Phospho-L-serine  (cytoplasm)
   Genes: ERR2221399.contigs.RAST.CDS.4472

22. Phosphoserine Phosphatase (L-Serine), EC 3.1.3.3
   H2O + O-Phospho-L-serine -> phosphate + L-serine  (cytoplasm)
   Genes: ERR2221399.contigs.RAST.CDS.353 or ERR2221399.contigs.RAST.CDS.3797

23. serine-pyruvate aminotransferase, EC 2.6.1.51
   Pyruvate + L-serine <-> L-alanine + 3-hydroxypyruvate  (cytoplasm)
   Genes: ERR2221399.contigs.RAST.CDS.3572 and ERR2221399.contigs.RAST.CDS.3572

24. d_Serine deaminase, EC 4.3.1.18
   D-serine -> Ammonium + Pyruvate  (cytoplasm)
   Genes: ERR2221399.contigs.RAST.CDS.5845